# Pyruvate metabolism - Candidatus Pseudomonas adelgestsugas
KEGG pathway pade00620
Organism: Candidatus Pseudomonas adelgestsugas (Prokaryotes > Bacteria > other Gammaproteobacteria > Pseudomonas)
Genes are placed on KEGG's reference pathway by orthology. The organism may not use every step.
Class: Metabolism > Carbohydrate metabolism

Pyruvate oxidation, pyruvate => acetyl-CoA (module M00307, complete in this genome):
1. Pyruvate + Thiamin diphosphate => 2-(alpha-Hydroxyethyl)thiamine diphosphate. Pyruvate + Thiamin diphosphate <=> 2-(alpha-Hydroxyethyl)thiamine diphosphate + CO2 (R00014, EC 1.2.4.1). Catalysed by pyruvate dehydrogenase E1 component: aceE (C3B55_00196).
2. 2-(alpha-Hydroxyethyl)thiamine diphosphate + Enzyme N6-(lipoyl)lysine <=> [Dihydrolipoyllysine-residue acetyltransferase] S-acetyldihydrolipoyllysine + Thiamin diphosphate (R03270, EC 1.2.4.1). Catalysed by pyruvate dehydrogenase E1 component: aceE.
3. [Dihydrolipoyllysine-residue acetyltransferase] S-acetyldihydrolipoyllysine <=> Acetyl-CoA + Enzyme N6-(dihydrolipoyl)lysine. Acetyl-CoA + Enzyme N6-(dihydrolipoyl)lysine <=> CoA + [Dihydrolipoyllysine-residue acetyltransferase] S-acetyldihydrolipoyllysine (R02569, EC 2.3.1.12). Catalysed by pyruvate dehydrogenase E2 component (dihydrolipoyllysine-residue acetyltransferase): aceF (C3B55_00195).
  Alternative to steps 1-3: Pyruvate => Acetyl-CoA. Pyruvate + CoA + NAD+ <=> Acetyl-CoA + CO2 + NADH + H+ (R00209, EC 1.2.1.104). Catalysed by pyruvate dehydrogenase E1 component: aceE; dihydrolipoyl dehydrogenase: lpdG (C3B55_00659); pyruvate dehydrogenase E2 component (dihydrolipoyllysine-residue acetyltransferase): aceF.
4. Enzyme N6-(dihydrolipoyl)lysine <=> Enzyme N6-(lipoyl)lysine. Enzyme N6-(dihydrolipoyl)lysine + NAD+ <=> Enzyme N6-(lipoyl)lysine + NADH + H+ (R07618, EC 1.8.1.4). Catalysed by dihydrolipoyl dehydrogenase: lpdG.

Further reactions:
  Phosphoenolpyruvate => Pyruvate. ATP + Pyruvate <=> ADP + Phosphoenolpyruvate (R00200, EC 2.7.1.40). Catalysed by pyruvate kinase: pykA (C3B55_00925).
  Pyruvate => Oxaloacetate. ATP + Pyruvate + HCO3- <=> ADP + Orthophosphate + Oxaloacetate (R00344, EC 6.4.1.1). Catalysed by pyruvate carboxylase subunit A: cfiB (C3B55_00018); pyruvate carboxylase subunit B: cfiA (C3B55_00019).
  Acetyl-CoA => Malonyl-CoA. ATP + Acetyl-CoA + HCO3- <=> ADP + Orthophosphate + Malonyl-CoA (R00742, EC 6.4.1.2). Catalysed by acetyl-CoA carboxylase, biotin carboxylase subunit: accC (C3B55_00250); acetyl-CoA carboxylase carboxyl transferase subunit alpha: accA (C3B55_00756); acetyl-CoA carboxylase carboxyl transferase subunit beta: accD (C3B55_00801); acetyl-CoA carboxylase biotin carboxyl carrier protein: accB (C3B55_00251).
  Oxaloacetate <=> Phosphoenolpyruvate. ATP + Oxaloacetate <=> ADP + Phosphoenolpyruvate + CO2 (R00341, EC 4.1.1.49). Catalysed by phosphoenolpyruvate carboxykinase (ATP): pckA (C3B55_00148).
  Phosphoenolpyruvate => Pyruvate. Nucleoside triphosphate + Pyruvate <=> NDP + Phosphoenolpyruvate (R02320, EC 2.7.1.40). Catalysed by pyruvate kinase: pykA.
  (S)-Malate <=> Fumarate. (S)-Malate <=> Fumarate + H2O (R01082, EC 4.2.1.2). Catalysed by fumarate hydratase, class I: fumA (C3B55_00926).
  (R)-S-Lactoylglutathione => (R)-Lactate. (R)-S-Lactoylglutathione + H2O <=> Glutathione + (R)-Lactate (R01736, EC 3.1.2.6). Catalysed by hydroxyacylglutathione hydrolase: gloB (C3B55_00489).

Modules complete in this genome:
  Pyruvate oxidation, pyruvate => acetyl-CoA (M00307)
